N-acetylneuraminate degradation in Paenarthrobacter nitroguajacolicus

Class: Amino-sugar metabolism. Proteins placed by automatic annotation (unreviewed entries).

Sub-pathway: D-fructose 6-phosphate from N-acetylneuraminate
Step 3 of 5: N-acylglucosamine-6-phosphate 2-epimerase (EC 5.1.3.9). Genes: nanE (FQP90_14550, A0A558GWH8)
  an N-acyl-D-glucosamine 6-phosphate = an N-acyl-D-mannosamine 6-phosphate [RHEA:23932]
Step 5 of 5: glucosamine-6-phosphate deaminase (EC 3.5.99.6). Genes: nagB (FQP90_10005, A0A558H2F8)
  alpha-D-glucosamine 6-phosphate + H2O = beta-D-fructose 6-phosphate + NH4(+) [RHEA:12172]
